N-acetylneuraminate degradation in Cardiobacterium hominis ATCC 15826

Class: Amino-sugar metabolism. Proteins placed by automatic annotation (unreviewed entries).

Sub-pathway: D-fructose 6-phosphate from N-acetylneuraminate
Step 3 of 5: N-acylglucosamine-6-phosphate 2-epimerase (EC 5.1.3.9). Genes: nanE (HMPREF0198_0035, C8N6C2)
  an N-acyl-D-glucosamine 6-phosphate = an N-acyl-D-mannosamine 6-phosphate [RHEA:23932]
